# Carbohydrate metabolism > mannose metabolism

Organism: Oryza sativa ssp. indica
Source: MapMan bin assignment (PLAZA 5.0)

Carbohydrate metabolism > mannose metabolism > phosphomannose isomerase (PMI) (3):
OsR498G0100091900.01, OsR498G0917355600.01, OsR498G1120467700.01

Carbohydrate metabolism > mannose metabolism > phosphomannomutase (1):
OsR498G0714191700.01

Carbohydrate metabolism > mannose metabolism > aldose 6-phosphate reductase (1):
OsR498G0202874200.01

Carbohydrate metabolism > mannose metabolism > phosphosugar phosphatase (3):
OsR498G1019225500.01, OsR498G0611490800.01, OsR498G0917422600.01

Identifier: 3.6
Parent bin: Carbohydrate metabolism
Child terms with annotated genes: Carbohydrate metabolism > mannose metabolism > phosphomannose isomerase (PMI) (3); Carbohydrate metabolism > mannose metabolism > phosphomannomutase (1); Carbohydrate metabolism > mannose metabolism > aldose 6-phosphate reductase (1); Carbohydrate metabolism > mannose metabolism > phosphosugar phosphatase (3)
